A KEGG organism pathway
Organism: Thiohalobacter sp. COW1 (Prokaryotes > Bacteria > other Gammaproteobacteria > Thiohalobacter)
The steps and any description are KEGG's general ones. This genome's genes are matched to them by orthology.
Only part of this genome's gene assignments is listed here.

Reaction sequence 1
1) Glycine + Lipoylprotein <=> [Protein]-S8-aminomethyldihydrolipoyllysine + CO2 (R03425, EC 1.4.4.2). Catalysed by glycine cleavage system P protein (glycine dehydrogenase) subunit 1: gcvPA (TspCOW1_28850); glycine cleavage system P protein (glycine dehydrogenase) subunit 2: gcvPB (TspCOW1_28870).
2) [Protein]-S8-aminomethyldihydrolipoyllysine + Tetrahydrofolate <=> Dihydrolipoylprotein + 5,10-Methylenetetrahydrofolate + Ammonia (R04125, EC 2.1.2.10). Catalysed by glycine cleavage system T protein (aminomethyltransferase): gcvT (TspCOW1_28830).
3) Dihydrolipoylprotein => Lipoylprotein. Dihydrolipoylprotein + NAD+ <=> Lipoylprotein + NADH + H+ (R03815, EC 1.8.1.4). Catalysed by dihydrolipoyl dehydrogenase: lpdG (TspCOW1_07710), TspCOW1_27510, TspCOW1_32580.
4) From the substrate of step 2: Glycine + Tetrahydrofolate => Ammonia + 5,10-Methylenetetrahydrofolate. Glycine + Tetrahydrofolate + NAD+ <=> 5,10-Methylenetetrahydrofolate + Ammonia + CO2 + NADH + H+ (R01221, EC 1.4.1.27). Catalysed by glycine cleavage system P protein (glycine dehydrogenase) subunit 1: gcvPA; glycine cleavage system P protein (glycine dehydrogenase) subunit 2: gcvPB; dihydrolipoyl dehydrogenase: lpdG, TspCOW1_27510, TspCOW1_32580; glycine cleavage system T protein (aminomethyltransferase): gcvT; glycine cleavage system H protein: gcvH (TspCOW1_28840).

Reaction sequence 2 (genes listed for only part of it)
1) L-Aspartate => 4-Phospho-L-aspartate. ATP + L-Aspartate <=> ADP + 4-Phospho-L-aspartate (R00480, EC 2.7.2.4). Catalysed by aspartate kinase: lysC (TspCOW1_01440).
2) 4-Phospho-L-aspartate => L-Aspartate 4-semialdehyde. L-Aspartate 4-semialdehyde + Orthophosphate + NADP+ <=> 4-Phospho-L-aspartate + NADPH + H+ (R02291, EC 1.2.1.11). Catalysed by aspartate-semialdehyde dehydrogenase: asd (TspCOW1_10900).
3) L-Aspartate 4-semialdehyde <=> L-Homoserine. L-Homoserine + NAD+ <=> L-Aspartate 4-semialdehyde + NADH + H+ (R01773, EC 1.1.1.3). Catalysed by homoserine dehydrogenase: hom (TspCOW1_06200). Alternatively: L-Homoserine + NADP+ <=> L-Aspartate 4-semialdehyde + NADPH + H+ (R01775, EC 1.1.1.3). Catalysed by homoserine dehydrogenase: hom.
4) L-Homoserine => O-Phospho-L-homoserine. Reaction R01771.
5) O-Phospho-L-homoserine => L-Threonine. O-Phospho-L-homoserine + H2O <=> L-Threonine + Orthophosphate (R01466, EC 4.2.3.1). Catalysed by threonine synthase: thrC (TspCOW1_06210).

Reaction sequence 3 (genes listed for only part of it)
1) 3-Phospho-D-glycerate <=> 3-Phosphonooxypyruvate. 3-Phospho-D-glycerate + NAD+ <=> 3-Phosphonooxypyruvate + NADH + H+ (R01513, EC 1.1.1.95). Catalysed by D-3-phosphoglycerate dehydrogenase / 2-oxoglutarate reductase: TspCOW1_04580.
2) 3-Phosphonooxypyruvate <=> O-Phospho-L-serine. O-Phospho-L-serine + 2-Oxoglutarate <=> 3-Phosphonooxypyruvate + L-Glutamate (R04173, EC 2.6.1.52). Catalysed by phosphoserine aminotransferase: serC (TspCOW1_04570).
3) O-Phospho-L-serine => L-Serine. Reaction R00582.

Further reactions
- Glycine <=> L-Serine. 5,10-Methylenetetrahydrofolate + Glycine + H2O <=> Tetrahydrofolate + L-Serine (R00945, EC 2.1.2.1). Catalysed by glycine hydroxymethyltransferase: glyA1 (TspCOW1_14810).
- L-Serine => Pyruvate. L-Serine <=> Pyruvate + Ammonia (R00220, EC 4.3.1.19). Catalysed by threonine dehydratase: ilvA1 (TspCOW1_28720).
- Sarcosine => Betaine. 2 S-Adenosyl-L-methionine + Sarcosine <=> 2 S-Adenosyl-L-homocysteine + Betaine (R10061, EC 2.1.1.157). Catalysed by sarcosine/dimethylglycine N-methyltransferase: TspCOW1_02650.
- Glycine <=> Glyoxylate. Glycine + 2-Oxoglutarate <=> Glyoxylate + L-Glutamate (R00372, EC 2.6.1.44). Catalysed by alanine-glyoxylate transaminase / serine-glyoxylate transaminase / serine-pyruvate transaminase: agxT (TspCOW1_10480).
- Glycine => N,N-Dimethylglycine. 2 S-Adenosyl-L-methionine + Glycine <=> 2 S-Adenosyl-L-homocysteine + N,N-Dimethylglycine (R10060, EC 2.1.1.156). Catalysed by glycine/sarcosine N-methyltransferase: TspCOW1_02660.
- L-Threonine => 2-Oxobutanoate. L-Threonine <=> 2-Oxobutanoate + Ammonia (R00996, EC 4.3.1.19). Catalysed by threonine dehydratase: ilvA1.
- L-Serine <=> Hydroxypyruvate. L-Serine + Pyruvate <=> Hydroxypyruvate + L-Alanine (R00585, EC 2.6.1.51). Catalysed by alanine-glyoxylate transaminase / serine-glyoxylate transaminase / serine-pyruvate transaminase: agxT.
- L-Serine <=> Glycine. L-Serine + Glyoxylate <=> Hydroxypyruvate + Glycine (R00588, EC 2.6.1.45). Catalysed by alanine-glyoxylate transaminase / serine-glyoxylate transaminase / serine-pyruvate transaminase: agxT.
- L-Serine => Phosphatidylserine. CDP-diacylglycerol + L-Serine <=> CMP + Phosphatidylserine (R01800, EC 2.7.8.8). Catalysed by CDP-diacylglycerol---serine O-phosphatidyltransferase: pssA (TspCOW1_32160).
- L-Serine => L-Tryptophan. L-Serine + Indoleglycerol phosphate <=> L-Tryptophan + D-Glyceraldehyde 3-phosphate + H2O (R02722, EC 4.2.1.20). Catalysed by tryptophan synthase alpha chain: trpA (TspCOW1_10810); tryptophan synthase beta chain: trpB_1 (TspCOW1_10820); tryptophan synthase beta chain: trpB_2 (TspCOW1_16490).
- D-Glycerate <=> Hydroxypyruvate. D-Glycerate + NAD+ <=> Hydroxypyruvate + NADH + H+ (R01388, EC 1.1.1.29). Catalysed by glycerate dehydrogenase: hprA (TspCOW1_18340).
- D-Glycerate => 2-Phospho-D-glycerate. D-Glycerate + ATP <=> 2-Phospho-D-glycerate + ADP (R08572, EC 2.7.1.165). Catalysed by glycerate 2-kinase: ttuD1 (TspCOW1_10730).
- 2-Phospho-D-glycerate <=> 3-Phospho-D-glycerate (R01518, EC 5.4.2.11, 5.4.2.12). Catalysed by 2,3-bisphosphoglycerate-dependent phosphoglycerate mutase: gpmA (TspCOW1_15420); 2,3-bisphosphoglycerate-independent phosphoglycerate mutase: gpmI (TspCOW1_24510).

This pathway is Glycine, serine and threonine metabolism - Thiohalobacter sp. COW1.
KEGG pathway thic00260
Class: Metabolism > Amino acid metabolism

Modules complete in this genome
- Glycine cleavage system (M00621)
